Tyrosine, Tryptophan, and Phenylalanine Metabolism in Citreicella marina DSM 26424
Subsystem of EMBL GEMs Citreicella marina DSM 26424, a genome-scale metabolic model of Citreicella marina DSM 26424. It holds 19 reactions and 29 genes.
The model file names no subsystems; reactions are grouped by the subsystem or pathway that their identifiers have in BiGG, VMH, KEGG or MetaCyc, so a group may be only a fragment of its pathway.

1. 3-deoxy-D-arabino-heptulosonate 7-phosphate synthetase (DDPA), EC 2.5.1.54
   D-Erythrose 4-phosphate + H2O + Phosphoenolpyruvate => 2-Dehydro-3-deoxy-D-arabino-heptonate 7-phosphate + Phosphate  (cytosol)
   Genes: VK682_RS16970 [WP_089848621_1]

2. 3-dehydroquinate synthase (DHQS), EC 4.2.3.4
   2-Dehydro-3-deoxy-D-arabino-heptonate 7-phosphate => 3-Dehydroquinate + Phosphate  (cytosol)
   Genes: WP_089851717.1

3. 3-dehydroquinate dehydratase, irreversible (DHQTi), EC 4.2.1.10
   3-Dehydroquinate => 3-Dehydroshikimate + H2O  (cytosol)
   Genes: WP_089848652.1

4. Shikimate dehydrogenase (SHK3Dr), EC 1.1.1.282
   3-Dehydroshikimate + H+ + NADPH <=> NADP+ + Shikimate  (cytosol)
   Genes: WP_089845024.1 or WP_089845358.1 or WP_089847500.1

5. Shikimate kinase (SHKK), EC 2.7.1.71
   ATP + Shikimate => ADP + H+ + Shikimate 5-phosphate  (cytosol)
   Genes: WP_089851716.1

6. 3-phosphoshikimate 1-carboxyvinyltransferase (PSCVT), EC 2.5.1.19
   Phosphoenolpyruvate + Shikimate 5-phosphate <=> 5-O-(1-Carboxyvinyl)-3-phosphoshikimate + Phosphate  (cytosol)
   Genes: WP_089843338.1

7. Chorismate synthase (CHORS), EC 4.2.3.5
   5-O-(1-Carboxyvinyl)-3-phosphoshikimate => Chorismate + Phosphate  (cytosol)
   Genes: WP_089845746.1

8. Anthranilate synthase (ANS), EC 4.1.3.27
   Chorismate + L-Glutamine => Anthranilate + L-Glutamate + H+ + Pyruvate  (cytosol)
   Genes: WP_089849853.1 or (WP_089847443.1 and WP_089847447.1)

9. Anthranilate phosphoribosyltransferase (ANPRT), EC 2.4.2.18
   Anthranilate + 5-Phospho-alpha-D-ribose 1-diphosphate => Diphosphate + N-(5-Phospho-D-ribosyl)anthranilate  (cytosol)
   Genes: WP_089847343.1

10. Phosphoribosylanthranilate isomerase (irreversible) (PRAIi), EC 5.3.1.24
   N-(5-Phospho-D-ribosyl)anthranilate => 1-(2-Carboxyphenylamino)-1-deoxy-D-ribulose 5-phosphate  (cytosol)
   Genes: WP_089843314.1

11. Indole-3-glycerol-phosphate synthase (IGPS), EC 4.1.1.48
   1-(2-Carboxyphenylamino)-1-deoxy-D-ribulose 5-phosphate + H+ => C'-(3-Indolyl)-glycerol 3-phosphate + CO2 + H2O  (cytosol)
   Genes: WP_089847339.1

12. Tryptophan synthase (indoleglycerol phosphate) (TRPS1), EC 4.2.1.20
   C'-(3-Indolyl)-glycerol 3-phosphate + L-Serine => Glyceraldehyde 3-phosphate + H2O + L-Tryptophan  (cytosol)
   Genes: trpB [WP_089846764_1] and trpA [WP_089846784_1]

13. Tryptophan synthase (indoleglycerol phosphate) (TRPS3), EC 4.2.1.20
   C'-(3-Indolyl)-glycerol 3-phosphate => Glyceraldehyde 3-phosphate + Indole  (cytosol)
   Genes: trpA [WP_089846784_1]

14. Tryptophan synthase (indole) (TRPS2), EC 4.2.1.20
   Indole + L-Serine => H2O + L-Tryptophan  (cytosol)
   Genes: trpB [WP_089846764_1]

15. Phenylalanine transaminase (PHETA1), EC 2.6.1.9
   2-Oxoglutarate + L-Phenylalanine <=> L-Glutamate + Phenylpyruvate  (cytosol)
   Genes: WP_089842254.1 or WP_089842670.1 or WP_089843441.1 or WP_089845656.1 or WP_089845883.1 or WP_089847363.1 or WP_089848878.1 or VK682_RS21580 [WP_089850634_1] or VK682_RS17310 [WP_089851722_1]

16. Tyrosine transaminase (TYRTA), EC 2.6.1.1, 2.6.1.5, 2.6.1.57
   2-Oxoglutarate + L-Tyrosine <=> 3-(4-Hydroxyphenyl)pyruvate + L-Glutamate  (cytosol)
   Genes: WP_089842254.1 or WP_089842670.1 or WP_089845656.1 or WP_089847363.1 or WP_089848878.1 or VK682_RS21580 [WP_089850634_1] or VK682_RS17310 [WP_089851722_1]

17. Chorismate mutase (CHORM), EC 5.4.99.5
   Chorismate => Prephenate  (cytosol)
   Genes: VK682_RS22115 [WP_089850839_1]

18. Prephenate dehydrogenase (PPND), EC 1.3.1.12
   NAD+ + Prephenate => 3-(4-Hydroxyphenyl)pyruvate + CO2 + NADH  (cytosol)
   Genes: WP_089842666.1 or WP_089843338.1 or VK682_RS22115 [WP_089850839_1]

19. Prephenate dehydratase (PPNDH), EC 4.2.1.91
   H+ + Prephenate => CO2 + H2O + Phenylpyruvate  (cytosol)
   Genes: WP_089846878.1